MapMan bin: RNA processing > pre-mRNA splicing > U6-associated LSm accessory ribonucleoprotein complex > component LSm8
Species: Setaria viridis
Database: MapMan bin assignment (PLAZA 5.0)
Identifier: 16.2.3.8
Parent bin: RNA processing > pre-mRNA splicing > U6-associated LSm accessory ribonucleoprotein complex

Genes assigned to this bin (1):
- LOC117847061 (sm-like protein LSM8)
